Organism: Homo sapiens
Category: Metabolite Pathway / Metabolic

Summary
9-hydroxyhexadecanoylcarnitine is an acylcarnitine. The general role of acylcarnitines is to transport acyl-groups, organic acids and fatty acids, from the cytoplasm into the mitochondria so that they can be broken down to produce energy. As part of this process, 9-hydroxyhexadecanoic acid is first transported into the cell via the long-chain fatty acid transport protein 1 (FATP1). Once inside the cell it undergoes a reaction to form an acyl-CoA derivative called 9-hydroxyhexadecanoyl-CoA. This reaction is facilitated by the long-chain fatty-acid CoA ligase 1 protein, which adds a CoA moiety to appropriate acyl groups. Many acyl-CoA groups will then further react with other zwitterionic compounds such as carnitine (to form acylcarnitines) and amino acids (to form acyl amides). The carnitine needed to form acylcarnitines inside the cell is transported into the cell by the organic cation/carnitine transporter 2. In forming an acylcarnitine derivative, 9-hydroxyhexadecanoyl-CoA reacts with L-carnitine to form 9-hydroxyhexadecanoylcarnitine. This reaction is catalyzed by carnitine O-palmitoyltransferase. This enzyme resides in the mitochondrial outer membrane. While this reaction takes place, the 9-hydroxyhexadecanoylcarnitine is moved into the mitochondrial intermembrane space. Following the reaction, the newly synthesized acylcarnitine is transported into the mitochondrial matrix by a mitochondrial carnitine/acylcarnitine carrier protein found in the mitochondrial inner membrane. Once in the matrix, 9-hydroxyhexadecanoylcarnitine can react with the carnitine O-palmitoyltransferase 2 enzyme found in the mitochondrial inner membrane to once again form 9-hydroxyhexadecanoyl-CoA and L-carnitine. 9-hydroxyhexadecanoyl-CoA then enters into the mitochondrial beta-oxidation pathway to form aceytl-CoA. Acetyl-CoA can go on to enter the TCA cycle, or it can react with L-carnitine to form L-acetylcarnitine in a reaction catalyzed by Carnitine O-acetyltransferase. This reaction can occur in both directions, and L-acetylcarnitine and CoA can react to form acetyl-CoA and L-carnitine in certain circumstances. Finally, acetyl-CoA in the cytosol can be catalyzed by acetyl-CoA carboxylase 1 to form malonyl-CoA, which inhibits the action of carnitine O-palmitoyltransferase 1, thereby preventing 9-hydroxyhexadecanoylcarnitine from forming and thereby preventing it from being transported into the mitochondria.

Proteins
Carnitine O-palmitoyltransferase 1, liver isoform (CPT1A, P50416); Long-chain fatty acid transport protein 1 (SLC27A1, Q6PCB7); Mitochondrial carnitine/acylcarnitine carrier protein (SLC25A20, O43772); Long-chain-fatty-acid--CoA ligase 1 (ACSL1, P33121); Acetyl-CoA carboxylase 1 (ACACA, Q13085); Malonyl-CoA decarboxylase, mitochondrial (MLYCD, O95822); Carnitine O-palmitoyltransferase 2, mitochondrial (CPT2, P23786); Carnitine O-acetyltransferase (CRAT, P43155); Transporter

Genes in the diagram
SLC22A5

Compounds and other labels in the diagram
9-hydroxyhexadecanoic acid; Acetyl-CoA; Adenosine monophosphate; Adenosine triphosphate; Biotin; Carbon dioxide; Coenzyme A; Fatty Acids; L-Acetylcarnitine; L-Carnitine; Magnesium; Malonyl-CoA; Manganese; Pyrophosphate

Reactions among these elements
1. Malonyl-CoA => Acetyl-CoA + Carbon dioxide; catalysed by Malonyl-CoA decarboxylase, mitochondrial (MLYCD)
2. Acetyl-CoA + L-Carnitine <=> L-Acetylcarnitine + Coenzyme A; catalysed by Carnitine O-acetyltransferase (CRAT)
3. L-Acetylcarnitine + L-Carnitine => Acetyl-CoA + Coenzyme A; catalysed by Carnitine O-acetyltransferase (CRAT)
4. Acetyl-CoA => Malonyl-CoA; catalysed by Acetyl-CoA carboxylase 1 (ACACA)

References
PMID 1607358, PMID 8584017, PMID 14702039, PMID 12189492, PMID 7892212

Pathway: Acylcarnitine 9-hydroxyhexadecanoylcarnitine (SMP0124255, PW125711)